Cofactor and Prosthetic Group Biosynthesis in Arthrobacter nitrophenolicus SJCon
Subsystem of EMBL GEMs Arthrobacter nitrophenolicus SJCon, a genome-scale metabolic model of Arthrobacter nitrophenolicus SJCon. It holds 100 reactions and 82 genes.
The model file names no subsystems; reactions are grouped by the subsystem or pathway that their identifiers have in BiGG, VMH, KEGG or MetaCyc, so a group may be only a fragment of its pathway.

1. 4-aminobenzoate synthase (ADCL), EC 4.1.3.38
   4-amino-4-deoxychorismate => 4-Aminobenzoate + H+ + Pyruvate  (cytosol)
   Genes: WP_009357398.1

2. Dihydropteroate synthase (DHPS2), EC 2.5.1.15
   4-Aminobenzoate + 6-hydroxymethyl-dihydropterin pyrophosphate => Dihydropteroate + Diphosphate  (cytosol)
   Genes: WP_009358385.1

3. Dihydrofolate synthase (DHFS), EC 6.3.2.17
   ATP + Dihydropteroate + L-Glutamate => ADP + 7,8-Dihydrofolate + H+ + Phosphate  (cytosol)
   Genes: WP_009358385.1

4. Dihydrofolate reductase (DHFR), EC 1.5.1.3
   7,8-Dihydrofolate + H+ + Nicotinamide adenine dinucleotide phosphate - reduced <=> Nicotinamide adenine dinucleotide phosphate + 5,6,7,8-Tetrahydrofolate  (cytosol)
   Genes: WP_009357122.1

5. 1-deoxy-D-xylulose 5-phosphate synthase (DXPS), EC 2.2.1.7
   Glyceraldehyde 3-phosphate + H+ + Pyruvate => CO2 + 1-deoxy-D-xylulose 5-phosphate  (cytosol)
   Genes: WP_009357969.1

6. 1-deoxy-D-xylulose reductoisomerase (DXPRIi), EC 1.1.1.267
   1-deoxy-D-xylulose 5-phosphate + H+ + Nicotinamide adenine dinucleotide phosphate - reduced => 2-C-methyl-D-erythritol 4-phosphate + Nicotinamide adenine dinucleotide phosphate  (cytosol)

7. 2-C-methyl-D-erythritol 4-phosphate cytidylyltransferase (MEPCT), EC 2.7.7.60
   2-C-methyl-D-erythritol 4-phosphate + CTP + H+ => 4-(cytidine 5'-diphospho)-2-C-methyl-D-erythritol + Diphosphate  (cytosol)
   Genes: WP_009357287.1

8. 4-(cytidine 5'-diphospho)-2-C-methyl-D-erythritol kinase (CDPMEK), EC 2.7.1.148
   4-(cytidine 5'-diphospho)-2-C-methyl-D-erythritol + ATP => 2-phospho-4-(cytidine 5'-diphospho)-2-C-methyl-D-erythritol + ADP + H+  (cytosol)
   Genes: WP_009356257.1

9. 2-C-methyl-D-erythritol 2,4-cyclodiphosphate synthase (MECDPS), EC 4.6.1.12
   2-phospho-4-(cytidine 5'-diphospho)-2-C-methyl-D-erythritol => 2-C-methyl-D-erythritol 2,4-cyclodiphosphate + CMP  (cytosol)
   Genes: WP_009357286.1

10. 2C-methyl-D-erythritol 2,4 cyclodiphosphate dehydratase (MECDPDH2)
   2-C-methyl-D-erythritol 2,4-cyclodiphosphate + Nicotinamide adenine dinucleotide - reduced => 1-hydroxy-2-methyl-2-(E)-butenyl 4-diphosphate + H2O + Nicotinamide adenine dinucleotide  (cytosol)
   Genes: WP_009357859.1

11. 1-hydroxy-2-methyl-2-(E)-butenyl 4-diphosphate reductase (dmpp) (DMPPS), EC 1.17.1.2
   H+ + 1-hydroxy-2-methyl-2-(E)-butenyl 4-diphosphate + Nicotinamide adenine dinucleotide - reduced => Dimethylallyl diphosphate + H2O + Nicotinamide adenine dinucleotide  (cytosol)
   Genes: WP_009356984.1 or WP_009357636.1

12. Dimethylallyltranstransferase (DMATT), EC 2.5.1.1
   Dimethylallyl diphosphate + Isopentenyl diphosphate => Geranyl diphosphate + Diphosphate  (cytosol)
   Genes: WP_035753408.1

13. Geranyltranstransferase (GRTT), EC 2.5.1.10
   Geranyl diphosphate + Isopentenyl diphosphate => Farnesyl diphosphate + Diphosphate  (cytosol)
   Genes: WP_009356222.1 or WP_035753408.1

14. Octaprenyl pyrophosphate synthase (OCTDPS), EC 2.5.1.90
   Farnesyl diphosphate + 5 Isopentenyl diphosphate => All-trans-Octaprenyl diphosphate + 5 Diphosphate  (cytosol)
   Genes: WP_035753408.1

15. 1,4-dihydroxy-2-naphthoate octaprenyltransferase (DHNAOT)
   1,4-Dihydroxy-2-naphthoate + All-trans-Octaprenyl diphosphate => 2-Demethylmenaquinone 8 + CO2 + H+ + Diphosphate  (cytosol)

16. 1-hydroxy-2-methyl-2-(E)-butenyl 4-diphosphate reductase (ipdp) (IPDPS), EC 1.17.1.2
   H+ + 1-hydroxy-2-methyl-2-(E)-butenyl 4-diphosphate + Nicotinamide adenine dinucleotide - reduced => H2O + Isopentenyl diphosphate + Nicotinamide adenine dinucleotide  (cytosol)
   Genes: WP_009356984.1 or WP_009357636.1

17. Pyridoxine 5'-phosphate synthase (PDX5PS)
   1-deoxy-D-xylulose 5-phosphate + Nicotinamide adenine dinucleotide + O-Phospho-4-hydroxy-L-threonine => CO2 + H+ + 2 H2O + Nicotinamide adenine dinucleotide - reduced + Pyridoxine 5'-phosphate + Phosphate  (cytosol)
   Genes: WP_009359470.1

18. Pyridoxine 5'-phosphate oxidase (PDX5POi), EC 1.4.3.5
   O2 + Pyridoxine 5'-phosphate => Hydrogen peroxide + Pyridoxal 5'-phosphate  (cytosol)
   Genes: WP_009359390.1

19. Alanine transaminase (ALATA_L2)
   L-Alanine + Pyridoxal 5'-phosphate => Pyridoxamine 5'-phosphate + Pyruvate  (cytosol)

20. Hypothetical enyme (HYPOE), EC 3.1.3.74
   H2O + Pyridoxamine 5'-phosphate => Phosphate + Pyridoxamine  (cytosol)
   Genes: WP_009357197.1

21. Pyridoxal 5-phosphate phosphatase (PYDXPP), EC 3.1.3.74
   H2O + Pyridoxal 5'-phosphate => Phosphate + Pyridoxal  (cytosol)
   Genes: WP_009357197.1 or WP_009358399.1 or WP_035752476.1

22. Pyridoxal kinase (PYDXK), EC 2.7.1.35
   ATP + Pyridoxal => ADP + H+ + Pyridoxal 5'-phosphate  (cytosol)

23. Pyridoxine 5-phosphate phosphatase (PDXPP), EC 3.1.3.74
   H2O + Pyridoxine 5'-phosphate => Phosphate + Pyridoxine  (cytosol)
   Genes: WP_009357197.1 or WP_035752476.1

24. Thiazole phosphate synthesis (THZPSN)
   ATP + L-Cysteine + 1-deoxy-D-xylulose 5-phosphate + L-Tyrosine => 4-Methyl-5-(2-phosphoethyl)-thiazole + L-Alanine + AMP + CO2 + H+ + H2O + Diphosphate + 4-Hydroxy-benzyl alcohol  (cytosol)

25. Thiamine-phosphate diphosphorylase (TMPPP), EC 2.5.1.3
   2-Methyl-4-amino-5-hydroxymethylpyrimidine diphosphate + 4-Methyl-5-(2-phosphoethyl)-thiazole + H+ => Diphosphate + Thiamin monophosphate  (cytosol)
   Genes: WP_009357706.1

26. Thiamine-phosphate kinase (TMPK), EC 2.7.4.16
   ATP + Thiamin monophosphate => ADP + Thiamine diphosphate  (cytosol)
   Genes: WP_009356561.1

27. 2-oxoglutarate decarboxylase (OXGDC2), EC 4.1.1.71
   2-Oxoglutarate + H+ + Thiamine diphosphate => CO2 + Succinate semialdehyde-thiamin diphosphate anion  (cytosol)
   Genes: WP_009358858.1

28. 2-succinyl-6-hydroxy-2,4-cyclohexadiene 1-carboxylate synthase (SHCHCS2)
   Isochorismate + Succinate semialdehyde-thiamin diphosphate anion => 2-Succinyl-6-hydroxy-2,4-cyclohexadiene-1-carboxylate + Pyruvate + Thiamine diphosphate  (cytosol)
   Genes: WP_009358858.1

29. O-succinylbenzoate-CoA synthase (SUCBZS), EC 4.2.1.113
   2-Succinyl-6-hydroxy-2,4-cyclohexadiene-1-carboxylate => H2O + O-Succinylbenzoate  (cytosol)
   Genes: WP_009358530.1 or WP_035753422.1

30. O-succinylbenzoate-CoA ligase (SUCBZL), EC 6.2.1.26
   ATP + Coenzyme A + O-Succinylbenzoate => AMP + Diphosphate + O-Succinylbenzoyl-CoA  (cytosol)
   Genes: WP_009356661.1

31. Naphthoate synthase (NPHS), EC 4.1.3.36
   O-Succinylbenzoyl-CoA => Coenzyme A + 1,4-Dihydroxy-2-naphthoate  (cytosol)

32. Thiamin pyrophosphatase (TDP), EC 3.6.1.15
   H2O + Thiamine diphosphate => H+ + Phosphate + Thiamin monophosphate  (cytosol)
   Genes: WP_009358163.1

33. 4-amino-2-methyl-5-phosphomethylpyrimidine synthetase (AMPMS)
   5-amino-1-(5-phospho-D-ribosyl)imidazole + H2O => 4-Amino-2-methyl-5-phosphomethylpyrimidine + 2 Formate + 4 H+  (cytosol)
   Genes: WP_009356576.1

34. Phosphomethylpyrimidine kinase (PMPK), EC 2.7.4.7
   4-Amino-2-methyl-5-phosphomethylpyrimidine + ATP => 2-Methyl-4-amino-5-hydroxymethylpyrimidine diphosphate + ADP  (cytosol)
   Genes: WP_009358485.1 or WP_009372869.1

35. 2-Methyl-4-amino-5-hydroxymethylpyrimidine diphosphatase (2MAHMP)
   2-Methyl-4-amino-5-hydroxymethylpyrimidine diphosphate + H2O => 4-Amino-2-methyl-5-phosphomethylpyrimidine + H+ + Phosphate  (cytosol)
   Genes: WP_009358163.1

36. 4-amino-2-methyl-5-phosphomethylpyrimidine synthetase (AMPMS2)
   5-amino-1-(5-phospho-D-ribosyl)imidazole + H2O + Nicotinamide adenine dinucleotide => 4-Amino-2-methyl-5-phosphomethylpyrimidine + 2 Formate + 3 H+ + Nicotinamide adenine dinucleotide - reduced  (cytosol)
   Genes: WP_009356576.1

37. Aspartate 1-decarboxylase (ASP1DC), EC 4.1.1.15
   L-Aspartate + H+ => Beta-Alanine + CO2  (cytosol)
   Genes: WP_035752901.1

38. Pantothenate synthase (PANTS), EC 6.3.2.1
   Beta-Alanine + ATP + (R)-Pantoate => AMP + H+ + (R)-Pantothenate + Diphosphate  (cytosol)
   Genes: WP_009358378.1

39. L-aspartate oxidase (ASPO6), EC 1.4.3.16
   L-Aspartate + O2 => H+ + Hydrogen peroxide + Iminoaspartate  (cytosol)

40. Quinolinate synthase (QULNS), EC 2.5.1.72
   Dihydroxyacetone phosphate + Iminoaspartate => 2 H2O + Phosphate + Quinolinate  (cytosol)

41. Nicotinate-nucleotide diphosphorylase (carboxylating) (NNDPR), EC 2.4.2.19
   2 H+ + 5-Phospho-alpha-D-ribose 1-diphosphate + Quinolinate => CO2 + Nicotinate D-ribonucleotide + Diphosphate  (cytosol)
   Genes: WP_009356522.1

42. Biotin synthase (ala-L producing) (BTS2)
   L-Cysteine + Dethiobiotin => L-Alanine + Biotin + 2 H+  (cytosol)
   Genes: WP_035752041.1

43. Biotin synthase (BTS3r), EC 2.8.1.6
   Dethiobiotin + 2 Sulfur <=> Biotin + Hydrogen sulfide  (cytosol)
   Genes: WP_035752041.1

44. Chorismate pyruvate lyase (CHRPL), EC 4.1.3.40
   Chorismate => 4-Hydroxybenzoate + Pyruvate  (cytosol)

45. 3,4-Dihydroxy-2-butanone-4-phosphate synthase (DB4PS), EC 4.1.99.12
   D-Ribulose 5-phosphate => 3,4-dihydroxy-2-butanone 4-phosphate + Formate + H+  (cytosol)
   Genes: WP_009358174.1

46. Riboflavin synthase (RBFSa), EC 2.5.1.78
   4-(1-D-Ribitylamino)-5-aminouracil + 3,4-dihydroxy-2-butanone 4-phosphate => 6,7-Dimethyl-8-(1-D-ribityl)lumazine + 2 H2O + Phosphate  (cytosol)
   Genes: WP_009358172.1 and WP_009358175.1

47. Riboflavin synthase (RBFSb), EC 2.5.1.9
   2 6,7-Dimethyl-8-(1-D-ribityl)lumazine => 4-(1-D-Ribitylamino)-5-aminouracil + Riboflavin  (cytosol)
   Genes: WP_009358172.1 and WP_009358175.1

48. Riboflavin kinase (RBFK), EC 2.7.1.26
   ATP + Riboflavin => ADP + FMN + H+  (cytosol)
   Genes: WP_009359509.1 or WP_052014132.1

49. FMN adenylyltransferase (FMNAT), EC 2.7.7.2
   ATP + FMN + H+ => Flavin adenine dinucleotide oxidized + Diphosphate  (cytosol)
   Genes: WP_009359509.1

50. FMN reductase (FMNRx), EC 1.5.1.42
   FMN + H+ + Nicotinamide adenine dinucleotide - reduced => Reduced FMN + Nicotinamide adenine dinucleotide  (cytosol)
   Genes: WP_009356712.1 or WP_009356930.1 or WP_009357081.1

51. FMN reductase (FMNRx2), EC 1.5.1.39
   FMN + H+ + Nicotinamide adenine dinucleotide phosphate - reduced => Reduced FMN + Nicotinamide adenine dinucleotide phosphate  (cytosol)
   Genes: WP_009356712.1 or WP_009357081.1

52. Erythrose 4-phosphate dehydrogenase (E4PD), EC 1.2.1.72
   D-Erythrose 4-phosphate + H2O + Nicotinamide adenine dinucleotide <=> 4-Phospho-D-erythronate + 2 H+ + Nicotinamide adenine dinucleotide - reduced  (cytosol)

53. Erythronate 4-phosphate (4per) dehydrogenase (PERD), EC 1.1.1.290
   4-Phospho-D-erythronate + Nicotinamide adenine dinucleotide <=> H+ + Nicotinamide adenine dinucleotide - reduced + 2-Oxo-3-hydroxy-4-phosphobutanoate  (cytosol)
   Genes: WP_009358477.1

54. O-Phospho-4-hydroxy-L-threonine:2-oxoglutarate aminotransferase (OHPBAT), EC 2.6.1.52
   L-Glutamate + 2-Oxo-3-hydroxy-4-phosphobutanoate <=> 2-Oxoglutarate + O-Phospho-4-hydroxy-L-threonine  (cytosol)
   Genes: WP_009358153.1

55. 4-Hydroxy-L-threonine synthase (4HTHRS), EC 4.2.3.1
   H2O + O-Phospho-4-hydroxy-L-threonine => 4-Hydroxy-L-threonine + Phosphate  (cytosol)
   Genes: WP_009359560.1

56. 4-Hydroxy-L-threonine kinase (4HTHRK), EC 2.7.1
   4-Hydroxy-L-threonine + ATP => ADP + H+ + O-Phospho-4-hydroxy-L-threonine  (cytosol)

57. FAD reductase (FADRx), EC 1.5.1.45
   Flavin adenine dinucleotide oxidized + H+ + Nicotinamide adenine dinucleotide - reduced => Flavin adenine dinucleotide reduced + Nicotinamide adenine dinucleotide  (cytosol)
   Genes: WP_083875122.1

58. GDP diphosphokinase (GDPDPK), EC 2.7.6.5
   ATP + GDP => AMP + H+ + Guanosine 3',5'-bis(diphosphate)  (cytosol)

59. Guanosine-3',5'-bis(diphosphate) 3'-diphosphatase (PPGPPDP), EC 3.1.7.2
   H2O + Guanosine 3',5'-bis(diphosphate) => GDP + Diphosphate  (cytosol)
   Genes: WP_009359185.1 or WP_085939501.1

60. Glutathione oxidoreductase (GTHOr), EC 1.8.1.7
   Oxidized glutathione + H+ + Nicotinamide adenine dinucleotide phosphate - reduced <=> 2 Reduced glutathione + Nicotinamide adenine dinucleotide phosphate  (cytosol)
   Genes: WP_009357974.1

61. GTP cyclohydrolase I (GTPCI), EC 3.5.4.16
   GTP + H2O => 2-Amino-4-hydroxy-6-(erythro-1,2,3-trihydroxypropyl)dihydropteridine triphosphate + Formate + H+  (cytosol)
   Genes: WP_009358386.1

62. Dihydroneopterin triphosphate pyrophosphatase (DNTPPA), EC 3.6.1.67
   2-Amino-4-hydroxy-6-(erythro-1,2,3-trihydroxypropyl)dihydropteridine triphosphate + H2O => Dihydroneopterin monophosphate + H+ + Diphosphate  (cytosol)
   Genes: WP_009356958.1 or WP_009358631.1 or WP_009358973.1 or WP_009359629.1 or WP_035753493.1

63. Dihydroneopterin monophosphate dephosphorylase (DNMPPA), EC 3.6.1.-
   Dihydroneopterin monophosphate + H2O => Dihydroneopterin + Phosphate  (cytosol)
   Genes: WP_009356958.1 or WP_035753493.1

64. Dihydroneopterin aldolase reversible (DHNPA2r), EC 4.1.2.25
   Dihydroneopterin <=> 6-hydroxymethyl dihydropterin + Glycolaldehyde  (cytosol)

65. 6-hydroxymethyl-dihydropterin pyrophosphokinase (HPPK2), EC 2.7.6.3
   6-hydroxymethyl dihydropterin + ATP => 6-hydroxymethyl-dihydropterin pyrophosphate + AMP + H+  (cytosol)
   Genes: WP_009358383.1

66. GTP cyclohydrolase II (25drapp) (GTPCII2), EC 3.5.4.25
   GTP + 3 H2O => 2,5-Diamino-6-(ribosylamino)-4-(3H)-pyrimidinone 5'-phosphate + Formate + 2 H+ + Diphosphate  (cytosol)
   Genes: WP_009358174.1

67. Diaminohydroxyphosphoribosylaminopryrimidine deaminase (25drapp) (DHPPDA2), EC 3.5.4.26
   2,5-Diamino-6-(ribosylamino)-4-(3H)-pyrimidinone 5'-phosphate + H+ + H2O => 5-Amino-6-(5'-phosphoribosylamino)uracil + Ammonium  (cytosol)
   Genes: WP_009358171.1

68. 5-amino-6-(5-phosphoribosylamino)uracil reductase (APRAUR), EC 1.1.1.193
   5-Amino-6-(5'-phosphoribosylamino)uracil + H+ + Nicotinamide adenine dinucleotide phosphate - reduced => 5-Amino-6-(5'-phosphoribitylamino)uracil + Nicotinamide adenine dinucleotide phosphate  (cytosol)

69. Pyrimidine phosphatase (PMDPHT), EC 3.1.3.-
   5-Amino-6-(5'-phosphoribitylamino)uracil + H2O => 4-(1-D-Ribitylamino)-5-aminouracil + Phosphate  (cytosol)

70. Hydroxymethylpyrimidine kinase (ATP) (HMPK1), EC 2.7.1.49
   4-Amino-5-hydroxymethyl-2-methylpyrimidine + ATP => 4-Amino-2-methyl-5-phosphomethylpyrimidine + ADP + H+  (cytosol)
   Genes: WP_009358485.1 or WP_009372869.1

71. Isochorismate synthase (ICHORS), EC 5.4.4.2
   Chorismate <=> Isochorismate  (cytosol)
   Genes: WP_009358862.1

72. Isochorismatase (ICHORT), EC 3.3.2.1
   H2O + Isochorismate => 2,3-Dihydro-2,3-dihydroxybenzoate + Pyruvate  (cytosol)
   Genes: WP_009358792.1

73. 2,3-dihydro-2,3-dihydroxybenzoate dehydrogenase (DHBD), EC 1.3.1.28
   2,3-Dihydro-2,3-dihydroxybenzoate + Nicotinamide adenine dinucleotide <=> 2,3-Dihydroxybenzoate + H+ + Nicotinamide adenine dinucleotide - reduced  (cytosol)
   Genes: WP_009357736.1

74. 2,3-dihydroxybenzoate adenylate synthase (DHBS), EC 2.7.7.58
   2,3-Dihydroxybenzoate + ATP + H+ => (2,3-Dihydroxybenzoyl)adenylate + Diphosphate  (cytosol)

75. Enterochelin synthase (ENTCS)
   3 (2,3-Dihydroxybenzoyl)adenylate + 3 L-seryl-AMP => 6 AMP + Enterochelin + 9 H+  (cytosol)
   Genes: WP_009357099.1

76. 3-methyl-2-oxobutanoate hydroxymethyltransferase (MOHMT), EC 2.1.2.11
   3-Methyl-2-oxobutanoate + H2O + 5,10-Methylenetetrahydrofolate => 2-Dehydropantoate + 5,6,7,8-Tetrahydrofolate  (cytosol)
   Genes: WP_009359106.1

77. 2-dehydropantoate 2-reductase (DPR), EC 1.1.1.169
   2-Dehydropantoate + H+ + Nicotinamide adenine dinucleotide phosphate - reduced => Nicotinamide adenine dinucleotide phosphate + (R)-Pantoate  (cytosol)
   Genes: WP_009356539.1

78. NAD diphosphatase (NADDP), EC 3.6.1.9
   H2O + Nicotinamide adenine dinucleotide => AMP + 2 H+ + NMN  (cytosol)
   Genes: WP_009357684.1 or WP_009359461.1

79. Nicotinamide-nucleotide adenylyltransferase (NMNAT), EC 2.7.7.18
   ATP + H+ + NMN => Nicotinamide adenine dinucleotide + Diphosphate  (cytosol)

80. NAD kinase (NADK), EC 2.7.1.23
   ATP + Nicotinamide adenine dinucleotide => ADP + H+ + Nicotinamide adenine dinucleotide phosphate  (cytosol)
   Genes: WP_009358971.1

81. NAD synthase (nh3) (NADS1), EC 6.3.1.5
   ATP + Deamino-NAD+ + Ammonium => AMP + H+ + Nicotinamide adenine dinucleotide + Diphosphate  (cytosol)
   Genes: WP_009357202.1 or WP_009359490.1

82. Nicotinamidase (NNAM), EC 3.5.1.19
   H2O + Nicotinamide => Nicotinate + Ammonium  (cytosol)
   Genes: WP_009356508.1 or WP_009358792.1

83. Pantetheine-phosphate adenylyltransferase (PTPATi), EC 2.7.7.3
   ATP + H+ + Pantetheine 4'-phosphate => Dephospho-CoA + Diphosphate  (cytosol)
   Genes: WP_035751802.1

84. Dephospho-CoA kinase (DPCOAK), EC 2.7.1.24
   ATP + Dephospho-CoA => ADP + Coenzyme A + H+  (cytosol)
   Genes: WP_083875032.1

85. Ribosylnicotinamide kinase (RNMK), EC 2.7.1.22
   ATP + N Ribosylnicotinamide C11H15N2O5 => ADP + H+ + NMN  (cytosol)
   Genes: WP_009359453.1

86. (L-seryl)adenylate synthase (SERASr)
   ATP + H+ + L-Serine <=> Diphosphate + L-seryl-AMP  (cytosol)
   Genes: WP_035753206.1

87. Coproporphyrinogen oxidase (O2 required) (CPPPGO), EC 1.3.3.3
   Coproporphyrinogen III + 2 H+ + O2 => 2 CO2 + 2 H2O + Protoporphyrinogen IX  (cytosol)
   Genes: WP_009358805.1

88. Protoporphyrinogen oxidase (aerobic) (PPPGO), EC 1.3.3.4
   1.5 O2 + Protoporphyrinogen IX => 3 H2O + Protoporphyrin  (cytosol)
   Genes: WP_009357697.1 or WP_009357768.1 or WP_035752410.1

89. Ferrochelatase (FCLT), EC 4.99.1.1
   Fe2+ + Protoporphyrin => 2 H+ + Protoheme  (cytosol)
   Genes: WP_009357694.1

90. Glutamate-1-semialdehyde aminotransferase (G1SAT), EC 5.4.3.8
   L-Glutamate 1-semialdehyde <=> 5-Amino-4-oxopentanoate  (cytosol)
   Genes: WP_009357690.1

91. Porphobilinogen synthase (PPBNGS), EC 4.2.1.24
   2 5-Amino-4-oxopentanoate => H+ + 2 H2O + Porphobilinogen  (cytosol)
   Genes: WP_009357692.1

92. Hydroxymethylbilane synthase (HMBS), EC 4.3.1.8
   H2O + 4 Porphobilinogen => Hydroxymethylbilane + 4 Ammonium  (cytosol)

93. Uroporphyrinogen-III synthase (UPP3S), EC 4.2.1.75
   Hydroxymethylbilane => H2O + Uroporphyrinogen III  (cytosol)
   Genes: WP_009356274.1 or WP_009357193.1 or WP_009357693.1

94. Uroporphyrinogen methyltransferase (UPP3MT), EC 2.1.1.107
   2 S-Adenosyl-L-methionine + Uroporphyrinogen III => 2 S-Adenosyl-L-homocysteine + Dihydrosirohydrochlorin + H+  (cytosol)
   Genes: WP_009357193.1

95. Sirohydrochlorin dehydrogenase (NAD) (SHCHD2), EC 1.3.1.76
   Dihydrosirohydrochlorin + Nicotinamide adenine dinucleotide => H+ + Nicotinamide adenine dinucleotide - reduced + Sirohydrochlorin  (cytosol)
   Genes: WP_009357193.1

96. Sirohydrochlorin ferrochelatase (SHCHF), EC 4.99.1.4
   Fe2+ + Sirohydrochlorin => 3 H+ + Siroheme  (cytosol)
   Genes: WP_009357193.1

97. SHCHD3
   Dihydrosirohydrochlorin + Nicotinamide adenine dinucleotide => H+ + Nicotinamide adenine dinucleotide - reduced + Sirohydrochlorin 2  (cytosol)
   Genes: WP_009357193.1

98. Uroporphyrinogen decarboxylase (uroporphyrinogen III) (UPPDC1), EC 4.1.1.37
   4 H+ + Uroporphyrinogen III => 4 CO2 + Coproporphyrinogen III  (cytosol)

99. Glutamyl-tRNA reductase (GLUTRR), EC 1.2.1.70
   L-Glutamyl-tRNA(Glu) + H+ + Nicotinamide adenine dinucleotide phosphate - reduced => L-Glutamate 1-semialdehyde + Nicotinamide adenine dinucleotide phosphate + TRNA (Glu)  (cytosol)
   Genes: WP_035752569.1

100. Glutamyl-tRNA synthetase (GLUTRS), EC 6.1.1.24
   ATP + L-Glutamate + TRNA (Glu) => AMP + L-Glutamyl-tRNA(Glu) + Diphosphate  (cytosol)
   Genes: WP_009359184.1